Organism: Sphingobium indicum UT26S, genome GCF_000091125.1 (Alphaproteobacteria); 8 of 12 orthologous groups of one pathway present.

- AtpA, FoF1-type ATP synthase, alpha subunit (COG0056; EC 7.1.2.2): SJA_RS12745 (WP_013040861.1, 509 aa)
  ATP + H2O + 4 H(+)(in) = ADP + phosphate + 5 H(+)(out)
- AtpD, FoF1-type ATP synthase, beta subunit (COG0055; EC 7.1.2.2): SJA_RS12760 (WP_013040864.1, 481 aa)
  ATP + H2O + 4 H(+)(in) = ADP + phosphate + 5 H(+)(out)
- AtpG, FoF1-type ATP synthase, gamma subunit (COG0224; EC 7.1.2.2): SJA_RS12755 (WP_013040863.1, 294 aa)
  ATP + H2O + 4 H(+)(in) = ADP + phosphate + 5 H(+)(out)
- AtpH, FoF1-type ATP synthase, delta subunit (COG0712; EC 7.1.2.2): SJA_RS12740 (WP_013040860.1, 184 aa)
  ATP + H2O + 4 H(+)(in) = ADP + phosphate + 5 H(+)(out)
- AtpC, FoF1-type ATP synthase, epsilon subunit (COG0355; EC 7.1.2.2): SJA_RS12765 (WP_007683647.1, 84 aa)
  ATP + H2O + 4 H(+)(in) = ADP + phosphate + 5 H(+)(out)
- AtpB, FoF1-type ATP synthase, membrane subunit a (COG0356; EC 7.1.2.2): SJA_RS10710 (WP_013040519.1, 261 aa)
  ATP + H2O + 4 H(+)(in) = ADP + phosphate + 5 H(+)(out)
- AtpF, FoF1-type ATP synthase, membrane subunit b or b' (COG0711; EC 7.1.2.2): SJA_RS10695 (WP_013040518.1, 208 aa), SJA_RS10700 (WP_007685360.1, 164 aa)
  ATP + H2O + 4 H(+)(in) = ADP + phosphate + 5 H(+)(out)
- AtpZ, FoF1-type ATP synthase AtpZ/Atp1/AtpQ subunit, putative Ca2+/Mg2+ transporter (COG5336; EC 7.1.2.2): SJA_RS10715 (WP_007685346.1, 106 aa)
  ATP + H2O + 4 H(+)(in) = ADP + phosphate + 5 H(+)(out)
Not found in this genome: AtpE (COG0636), AtpI (COG3312), Atp1 (COG5756), AtpR (COG5757)

Pathway or system: FoF1-type ATP synthase.
